2-nitrobenzoate degradation I

Organism: Listeria monocytogenes 10403S
Source: 10403s_RastCyc 1.0.2.1
This pathway was predicted computationally in this organism.

Reactions in order:
1. 2 H+ + 2-nitrobenzoate + 2 NADPH => 2-hydroxylaminobenzoate + 2 NADP+ + H2O (RXN-8847)
   enzyme: 2-nitrobenzoate nitroreductase, encoded by LMRG_00449; evidence: computational, PMID 15189570
2. 2-hydroxylaminobenzoate => 3-hydroxyanthranilate (RXN-8846)
   no enzyme is linked to this step in the database
3. oxygen + 3-hydroxyanthranilate => aminocarboxymuconate semialdehyde (EC 1.13.11.6; 1.13.11.6-RXN)
   no enzyme is linked to this step in the database
[2-amino-3-carboxymuconate semialdehyde degradation to 2-oxopentenoate]
4. aminocarboxymuconate semialdehyde => 2-aminomuconate semialdehyde + CO2 (EC 4.1.1.45; AMINO-CARBOXYMUCONATE-SEMIALDEHYDE-RXN)
   enzyme: 2-amino-3-carboxymuconate-6-semialdehyde decarboxylase, encoded by LMRG_02293
5. 2-aminomuconate semialdehyde + NAD+ + H2O => 2 H+ + 2-aminomuconate + NADH (EC 1.2.1.32; 1.2.1.32-RXN)
   enzyme: 2-aminomuconate-semialdehyde dehydrogenase, encoded by gabD (LMRG_02013); evidence: computational, PMID 15189570
6. H2O + 2-aminomuconate => (3E)-2-oxohex-3-enedioate + ammonia (EC 3.5.99.5; 3.5.99.5-RXN)
   no enzyme is linked to this step in the database
7. (3E)-2-oxohex-3-enedioate + H+ => 2-oxopent-4-enoate + CO2 (EC 4.1.1.77; 4.1.1.77-RXN)
   no enzyme is linked to this step in the database

Genes (3): LMRG_00449, LMRG_02293, gabD

Identifier: PWY-5647
Pathway class: 2-Nitrobenzoate Degradation
Sub-pathways: 2-amino-3-carboxymuconate semialdehyde degradation to 2-oxopentenoate
Evidence: computational
